Bladder cancer - Carlito syrichta (Philippine tarsier)
KEGG pathway csyr05219
Organism: Carlito syrichta (Philippine tarsier) (Eukaryotes > Animals > Mammals > Primates)
The steps and any description are KEGG's general ones. This genome's genes are matched to them by orthology.
Class: Human Diseases > Cancer: specific types

Interactions and regulation (reference wiring, genes placed by orthology)
- Key: -> activation, -| inhibition, => induced expression, =| repressed expression, --- binding, -+- dissociation, ..> indirect effect, -/- lost interaction, ... state change.
- HRAS -> BRAF/RAF1/ARAF
- BRAF/RAF1/ARAF -> MAP2K1/103251709 [MAP2K2] (phosphorylation)
- MAP2K1/103251709 [MAP2K2] -> MAPK1/MAPK3 (phosphorylation)
- MAPK1/MAPK3 -> RPS6KA5 (phosphorylation)
- FGFR3 ..> HRAS/KRAS/NRAS
- HRAS/KRAS/NRAS -> BRAF/RAF1/ARAF
- RASSF1 -/- HRAS/KRAS/NRAS
- DAPK3/DAPK2/DAPK1 -/- MAPK1/MAPK3
- 103259932 [CDKN2A] -/- 103250373 [MDM2]
- 103250373 [MDM2] -| TP53
- CDKN1A -/- the complex of CDK4 + CCND1
- the complex of CDK4 + CCND1 phosphorylates RB1
- 103259932 [CDKN2A] -/- the complex of CDK4 + CCND1
- E2F1/E2F2/E2F3 -+- RB1
- EGF -> ERBB2; EGFR

Genes
- MMP1 (103277141): interstitial collagenase [K01388; EC 3.4.24.7]
- MMP2 (103272469): 72 kDa type IV collagenase [K01398; EC 3.4.24.24]
- MMP9 (103260266): matrix metalloproteinase-9 [K01403; EC 3.4.24.35]
- CDK4 (103264423): cyclin-dependent kinase 4 [K02089; EC 2.7.11.22]
- HRAS (103250130): GTPase HRas isoform X1 [K02833]
- EGF (103267942): LOW QUALITY PROTEIN: pro-epidermal growth factor [K04357]
- EGFR (103268107): epidermal growth factor receptor [K04361; EC 2.7.10.1]
- BRAF (103271179): serine/threonine-protein kinase B-raf [K04365; EC 2.7.11.1]
- RAF1 (103263745): RAF proto-oncogene serine/threonine-protein kinase isoform X3 [K04366; EC 2.7.11.1]
- MAP2K1 (103277453): dual specificity mitogen-activated protein kinase kinase 1 [K04368; EC 2.7.12.2]
- 103251709: dual specificity mitogen-activated protein kinase kinase 2 [K04369; EC 2.7.12.2]
- MAPK1 (103265435): mitogen-activated protein kinase 1 isoform X1 [K04371; EC 2.7.11.24]
- MAPK3 (103274188): mitogen-activated protein kinase 3 [K04371; EC 2.7.11.24]
- MYC (103264057): myc proto-oncogene protein [K04377]
- RPS6KA5 (103266841): ribosomal protein S6 kinase alpha-5 [K04445; EC 2.7.11.1]
- TP53 (103264637): cellular tumor antigen p53 [K04451]
- CCND1 (103252197): G1/S-specific cyclin-D1 [K04503]
- ERBB2 (103251030): receptor tyrosine-protein kinase erbB-2 [K05083; EC 2.7.10.1]
- FGFR3 (103272218): fibroblast growth factor receptor 3 [K05094; EC 2.7.10.1]
- VEGFA (103262949): vascular endothelial growth factor A isoform X2 [K05448]
- 103268676: cadherin 1, type 1, E-cadherin [K05689]
- SRC (103273857): proto-oncogene tyrosine-protein kinase Src [K05704; EC 2.7.10.2]
- RB1 (103259274): retinoblastoma-associated protein [K06618]
- E2F3 (103260979): transcription factor E2F3 [K06620]
- 103259932: cyclin-dependent kinase inhibitor 2A [K06621]
- CDKN1A (103266974): cyclin-dependent kinase inhibitor 1 [K06625]
- 103250373: E3 ubiquitin-protein ligase Mdm2-like [K06643; EC 2.3.2.27]
- KRAS (103263630): GTPase KRas isoform X2 [K07827]
- NRAS (103259236): GTPase NRas [K07828]
- HBEGF (103258463): proheparin-binding EGF-like growth factor [K08523]
- DAPK3 (103250163): death-associated protein kinase 3 [K08803; EC 2.7.11.1]
- DAPK2 (103263038): death-associated protein kinase 2 isoform X1 [K08803; EC 2.7.11.1]
- DAPK1 (103264444): death-associated protein kinase 1 isoform X2 [K08803; EC 2.7.11.1]
- ARAF (103270865): serine/threonine-protein kinase A-Raf isoform X1 [K08845; EC 2.7.11.1]
- E2F2 (103264171): transcription factor E2F2 [K09389]
- RASSF1 (103255455): Ras association domain-containing protein 1 [K09850]
- CXCL8 (103259317): interleukin-8 [K10030]
- 103266387: interleukin 8 [K10030]
- THBS1 (103255767): thrombospondin-1 [K16857]
- E2F1 (103253965): transcription factor E2F1 [K17454]
- UPK3A (103257463): uroplakin-3a isoform X1 [K19520]
